A KEGG organism pathway
Organism: Sciurus carolinensis (gray squirrel) (Eukaryotes > Animals > Mammals > Rodents)
Genes are placed on KEGG's reference pathway by orthology. The organism may not use every step.

[Interactions and regulation (reference wiring, genes placed by orthology)]
- Tnf activates Tnfrsf1a and Tnfrsf1b.
- Tnfrsf1a activates Tradd.
- Tradd activates Traf2.
- Traf2 indirectly activates Mtor, Mapk8/Mapk9/Mapk10 and Chuk/Ikbkb/Ikbkg.
- Mtor inhibits Irs1 group (Irs1, Irs2, Irs4, 124970787 [IRS3]).
- Chuk/Ikbkb/Ikbkg phosphorylates Nfkbib/Nfkbia/Nfkbie.
- Chuk/Ikbkb/Ikbkg inhibits Irs1 group by phosphorylation.
- Mapk8/Mapk9/Mapk10 inhibits Irs1 group by phosphorylation.
- Tnfrsf1b activates Traf2.
- Nfkb1/Rela dissociates from Nfkbib/Nfkbia/Nfkbie.
- Nfkb1/Rela induces expression of Socs3.
- Socs3 inhibits Irs1 group, Lepr and Jak2.
- Lepr activates Jak2.
- Lepr indirectly activates Ppara and Stk11.
- Jak2 activates Stat3 and Ptpn11 by phosphorylation.
- Stat3 induces expression of Socs3, Pomc and Cpt1a/Cpt1b/Cpt1c.
- Stat3 represses expression of Ppargc1a, Agrp and Npy.
- Cpt1a/Cpt1b/Cpt1c is linked to Acsl4 group (Acsl4, Acsl3, Acsl1, Acsl5, Acsl6, Acsbg1, 124968770 [ACSBG], 124968970 [ACSBG]) via Acyl-CoA.
- Acsl4 group is linked to Fatty acid (relation type not given).
- Ppara induces expression of Cpt1a/Cpt1b/Cpt1c.
- Ppara is linked to Long-chain fatty acid (relation type not given).
- Stk11 activates Prkaa2 group (Prkaa2, Prkaa1, Prkab2, Prkab1, Prkag3, Prkag1, Prkag2) by phosphorylation.
- Prkaa2 group indirectly activates Slc2a4/Slc2a1.
- Prkaa2 group indirectly inhibits Pck1/Pck2 and G6pc1/G6pc3/G6pc2.
- Prkaa2 group inhibits Acacb by phosphorylation.
- Acacb is linked to Cpt1a/Cpt1b/Cpt1c via Malonyl-CoA.
- Prkcq activates Chuk/Ikbkb/Ikbkg and Mapk8/Mapk9/Mapk10.
- Prkcq is linked to Diacylglycerol (relation type not given).
- Akt3/Akt2/Akt1 is linked to N-Acylsphingosine (relation type not given).
- Cd36 is linked to Fatty acid (relation type not given).
- Lep activates Lepr.
- Adipoq activates Adipor1 group (Adipor1, Adipor2, 124976120 [ADIPOR], 124981003 [ADIPOR]).
- Adipor1 group indirectly activates Ppara.
- Adipor1 group binds Appl1.
- Calcium cation activates Camkk2.
- Camkk2 activates Prkaa2 group by phosphorylation.
- Rxra/Rxrb/Rxrg is linked to 9-cis-Retinoic acid (relation type not given).

[Genes]
- Cpt1a (124958962): carnitine O-palmitoyltransferase 1, liver isoform [K08765; EC 2.3.1.21]
- Lepr (124960271): leptin receptor-like isoform X1 [K05062]
- Rela (124960546): transcription factor p65 [K04735]
- Prkab2 (124960770): 5'-AMP-activated protein kinase, regulatory beta subunit [K07199]
- Rxrg (124961684): retinoid X receptor gamma [K08526]
- Adipor1 (124962190): adiponectin receptor [K07297]
- Akt3 (124962260): LOW QUALITY PROTEIN: RAC-gamma serine/threonine-protein kinase-like [K04456; EC 2.7.11.1]
- Prkcq (124962303): protein kinase C theta type isoform X1 [K18052; EC 2.7.11.13]
- Pomc (124963358): proopiomelanocortin [K05228]
- Rxra (124964436): retinoid X receptor alpha [K08524]
- Jak2 (124964444): LOW QUALITY PROTEIN: tyrosine-protein kinase JAK2-like [K04447; EC 2.7.10.2]
- Traf2 (124964641): TNF receptor-associated factor 2 isoform X1 [K03173; EC 2.3.2.27]
- Tradd (124966312): tumor necrosis factor receptor type 1-associated DEATH domain protein [K03171]
- Akt2 (124966582): RAC-beta serine/threonine-protein kinase [K04456; EC 2.7.11.1]
- Nfkbib (124966815): NF-kappa-B inhibitor beta [K02581]
- Agrp (124967244): agouti related protein [K05231]
- Cpt1c (124967617): carnitine O-palmitoyltransferase 1, brain isoform isoform X1 [K19524; EC 2.3.1.21]
- Appl1 (124968315): DCC-interacting protein 13-alpha [K08733]
- Stk11 (124968687): serine/threonine-protein kinase STK11 isoform X1 [K07298; EC 2.7.11.1]
- 124968770: long-chain-fatty-acid--CoA ligase ACSBG2-like [K15013; EC 6.2.1.3]
- 124968970: long-chain-fatty-acid--CoA ligase ACSBG2-like [K15013; EC 6.2.1.3]
- 124970787: insulin receptor substrate 3 [K17445]
- Pck1 (124970845): phosphoenolpyruvate carboxykinase, cytosolic [GTP] [K01596; EC 4.1.1.32]
- Ikbkg (124971778): inhibitor of nuclear factor kappa-B kinase subunit gamma [K07210]
- Acsl4 (124972059): long-chain-fatty-acid--CoA ligase 4 isoform X1 [K01897; EC 6.2.1.3]
- Irs4 (124972126): insulin receptor substrate 4 [K17446]
- Akt1 (124976076): RAC-alpha serine/threonine-protein kinase [K04456; EC 2.7.11.1]
- 124976120: adiponectin receptor [K07297]
- Acsbg1 (124977692): long-chain-fatty-acid--CoA ligase ACSBG1 isoform X1 [K15013; EC 6.2.1.3]
- Nfkbia (124978214): NF-kappa-B inhibitor alpha [K04734]
- Pck2 (124978312): phosphoenolpyruvate carboxykinase [GTP], mitochondrial isoform X1 [K01596; EC 4.1.1.32]
- Stat3 (124978933): signal transducer and activator of transcription 3 [K04692]
- G6pc1 (124979177): glucose-6-phosphatase catalytic subunit 1 [K01084; EC 3.1.3.9]
- Irs1 (124979751): insulin receptor substrate 1 [K16172]
- Acsl3 (124979847): fatty acid CoA ligase Acsl3 [K01897; EC 6.2.1.3]
- Mtor (124979992): serine/threonine-protein kinase mTOR [K07203; EC 2.7.11.1]
- G6pc3 (124980360): glucose-6-phosphatase 3 isoform X1 [K01084; EC 3.1.3.9]
- Slc2a4 (124980544): MFS transporter, SP family, solute carrier family 2 (facilitated glucose transporter), member 4 [K07191]
- Prkag3 (124980693): 5'-AMP-activated protein kinase, regulatory gamma subunit [K07200]
- 124981003: adiponectin receptor [K07297]
- Socs3 (124981264): suppressor of cytokine signaling 3 [K04696]
- G6pc2 (124981415): glucose-6-phosphatase 2 isoform X1 [K01084; EC 3.1.3.9]
- Ppara (124981928): peroxisome proliferator-activated receptor alpha [K07294]
- Acsl1 (124982371): long-chain-fatty-acid--CoA ligase 1 isoform X1 [K01897; EC 6.2.1.3]
- Adipor2 (124982885): adiponectin receptor [K07297]
- Cpt1b (124983218): carnitine O-palmitoyltransferase 1, muscle isoform isoform X1 [K19523; EC 2.3.1.21]
- Ikbkb (124983354): inhibitor of nuclear factor kappa-B kinase subunit beta isoform X1 [K07209; EC 2.7.11.10]
- Prkag1 (124983681): 5'-AMP-activated protein kinase, regulatory gamma subunit [K07200]
- Prkaa2 (124983683): 5'-AMP-activated protein kinase catalytic subunit alpha-2 isoform X1 [K07198; EC 2.7.11.31]
- Tnfrsf1b (124983857): tumor necrosis factor receptor superfamily member 1B-like isoform X1 [K05141]
- Tnfrsf1a (124984003): tumor necrosis factor receptor superfamily member 1A-like [K03158]
- Irs2 (124984569): insulin receptor substrate 2 [K07187]
- Acsl5 (124984668): long-chain-fatty-acid--CoA ligase 5 isoform X1 [K01897; EC 6.2.1.3]
- Mapk8 (124984745): mitogen-activated protein kinase 8 isoform X1 [K04440; EC 2.7.11.24]
- Chuk (124985256): inhibitor of nuclear factor kappa-B kinase subunit alpha isoform X1 [K04467; EC 2.7.11.10]
- Slc2a1 (124985724): MFS transporter, SP family, solute carrier family 2 (facilitated glucose transporter), member 1 [K07299]
- Acsl6 (124986745): long-chain-fatty-acid--CoA ligase 6 isoform X1 [K01897; EC 6.2.1.3]
- Mapk9 (124986765): mitogen-activated protein kinase 9 isoform X1 [K04440; EC 2.7.11.24]
- Prkaa1 (124987007): 5'-AMP-activated protein kinase catalytic subunit alpha-1 isoform X1 [K07198; EC 2.7.11.31]
- Nfkbie (124988391): NF-kappa-B inhibitor epsilon [K05872]
- Rxrb (124988773): retinoid X receptor beta [K08525]
- Tnf (124988890): tumor necrosis factor superfamily, member 2 [K03156]
- Acacb (124990202): acetyl-CoA carboxylase 2 isoform X1 [K01946; EC 6.4.1.2, 6.3.4.14, 2.1.3.15]
- Prkab1 (124990233): 5'-AMP-activated protein kinase, regulatory beta subunit [K07199]
- Prkag2 (124990239): 5'-AMP-activated protein kinase, regulatory gamma subunit [K07200]
- Camkk2 (124990307): calcium/calmodulin-dependent protein kinase kinase 2 isoform X1 [K07359; EC 2.7.11.17]
- Ptpn11 (124990645): tyrosine-protein phosphatase non-receptor type 11 isoform X1 [K07293; EC 3.1.3.48]
- Cd36 (124990830): platelet glycoprotein 4 [K06259]
- Lep (124991634): leptin [K05424]
- Npy (124991809): neuropeptide Y [K05232]
- Adipoq (124992968): adiponectin [K07296]
- Mapk10 (124994121): mitogen-activated protein kinase 10 isoform X1 [K04440; EC 2.7.11.24]
- Ppargc1a (124994408): alpha peroxisome proliferator-activated receptor gamma coactivator 1-alpha [K07202]
- Nfkb1 (124994613): nuclear factor NF-kappa-B p105 subunit [K02580]

[Compounds on the reference map, across all species]
Acyl-CoA; Calcium cation; Malonyl-CoA; Fatty acid; Diacylglycerol; N-Acylsphingosine; Long-chain fatty acid; 9-cis-Retinoic acid

Name of this pathway: Adipocytokine signaling pathway - Sciurus carolinensis (gray squirrel)
KEGG pathway ncar04920
Class: Organismal Systems > Endocrine system

Increased adipocyte volume and number are positively correlated with leptin production, and negatively correlated with production of adiponectin. Leptin is an important regulator of energy intake and metabolic rate primarily by acting at hypothalamic nuclei. Leptin exerts its anorectic effects by modulating the levels of neuropeptides such as NPY, AGRP, and alpha-MSH. This leptin action is through the JAK kinase, STAT3 phosphorylation, and nuclear transcriptional effect. Adiponectin lowers plasma glucose and FFAs. These effects are partly accounted for by adiponectin-induced AMPK activation, which in turn stimulates skeletal muscle fatty acid oxidation and glucose uptake. Furthermore, activation of AMPK by adiponectin suppresses endogenous glucose production, concomitantly with inhibition of PEPCK and G6Pase expression. The proinflammatory cytokine TNFalpha has been implicated as a link between obesity and insulin resistance. TNFalpha interferes with early steps of insulin signaling. Several data have shown that TNFalpha inhibits IRS1 tyrosine phosphorylation by promoting its serine phosphorylation. Among the serine/threonine kinases activated by TNFalpha, JNK, mTOR and IKK have been shown to be involved in this phosphorylation.

[Related pathways]
- MAPK signaling pathway; Insulin signaling pathway
